Heme O biosynthesis in Mycolicibacterium rhodesiae NBB3

Class: Porphyrin-containing compound metabolism. Proteins placed by automatic annotation (unreviewed entries).

Sub-pathway: heme O from protoheme
Step 1 of 1: heme o synthase (EC 2.5.1.141). Genes: ctaB (MycrhN_5316, G8RZ00)
  heme b + (2E,6E)-farnesyl diphosphate + H2O = Fe(II)-heme o + diphosphate [RHEA:28070]
